Organism: Lautropia dentalis. Proteins placed by automatic annotation (unreviewed entries).

Member: preQ1 synthase (EC 1.7.1.13). Genes: queF (EHV23_10675, A0A426FM19)
  7-aminomethyl-7-carbaguanine + 2 NADP(+) = 7-cyano-7-carbaguanine + 2 NADPH + 3 H(+) [RHEA:13409]
Member: tRNA-guanosine(34) preQ1 transglycosylase (EC 2.4.2.29). Genes: tgt (EHV23_00695, A0A426FQB2)
  7-aminomethyl-7-carbaguanine + guanosine(34) in tRNA = 7-aminomethyl-7-carbaguanosine(34) in tRNA + guanine [RHEA:24104]
Member: S-adenosylmethionine:tRNA ribosyltransferase-isomerase (EC 2.4.99.17). Genes: queA (EHV23_00700, A0A3R8NBL4)
  7-aminomethyl-7-carbaguanosine(34) in tRNA + S-adenosyl-L-methionine = epoxyqueuosine(34) in tRNA + adenine + L-methionine + 2 H(+) [RHEA:32155]

Pathway: tRNA-queuosine biosynthesis (trna modification) in Lautropia dentalis.
